Organism: Rhizobium azibense. Proteins placed by automatic annotation (unreviewed entries).

Sub-pathway: CO(2) and NH(3) from urea (urease route)
Step 1 of 1: urease (EC 3.5.1.5). Genes: ureB (EV130_11048, A0A4R3QKN6), ureC (EV130_11051, A0A4R3RAJ4), ureA (EV130_11046, A0A4V2VDH0)
  urea + 2 H2O + H(+) = hydrogencarbonate + 2 NH4(+) [RHEA:20557]

Pathway: urea degradation (nitrogen metabolism) in Rhizobium azibense.
